Polypeptide chain elongation in Cafeteria roenbergensis

Class: Protein biosynthesis. Proteins placed by automatic annotation (unreviewed entries).

Other members. Genes: FNF29_00002 (A0A5A8CYS7)
